IMP biosynthesis via de novo pathway in Citrifermentans bremense

Class: Purine metabolism. Proteins placed by automatic annotation (unreviewed entries).

Sub-pathway: IMP from 5-formamido-1-(5-phospho-D-ribosyl)imidazole-4-carboxamide
Step 1 of 1: IMP cyclohydrolase (EC 3.5.4.10); phosphoribosylaminoimidazolecarboxamide formyltransferase (EC 2.1.2.3). Genes: purH (GEOBRER4_n3536, A0A6S6MAS6)
  IMP + H2O = 5-formamido-1-(5-phospho-D-ribosyl)imidazole-4-carboxamide [RHEA:18445]
  (6R)-10-formyltetrahydrofolate + 5-amino-1-(5-phospho-beta-D-ribosyl)imidazole-4-carboxamide = 5-formamido-1-(5-phospho-D-ribosyl)imidazole-4-carboxamide + (6S)-5,6,7,8-tetrahydrofolate [RHEA:22192]

Sub-pathway: N(1)-(5-phospho-D-ribosyl)glycinamide from 5-phospho-alpha-D-ribose 1-diphosphate
Step 1 of 2: amidophosphoribosyltransferase (EC 2.4.2.14). Genes: purF (GEOBRER4_n2265, A0A6S6M0U0)
  5-phospho-beta-D-ribosylamine + L-glutamate + diphosphate = 5-phospho-alpha-D-ribose 1-diphosphate + L-glutamine + H2O [RHEA:14905]
Step 2 of 2: phosphoribosylamine--glycine ligase (EC 6.3.4.13). Genes: purD (GEOBRER4_n3535, A0A6S6M4R2)
  5-phospho-beta-D-ribosylamine + glycine + ATP = N(1)-(5-phospho-beta-D-ribosyl)glycinamide + ADP + phosphate + H(+) [RHEA:17453]

Sub-pathway: N(2)-formyl-N(1)-(5-phospho-D-ribosyl)glycinamide from N(1)-(5-phospho-D-ribosyl)glycinamide (10-formyl THF route)
Step 1 of 1: phosphoribosylglycinamide formyltransferase 1 (EC 2.1.2.2). Genes: purN (GEOBRER4_n2335, A0A6S6M1Y0)
  N(1)-(5-phospho-beta-D-ribosyl)glycinamide + (6R)-10-formyltetrahydrofolate = N(2)-formyl-N(1)-(5-phospho-beta-D-ribosyl)glycinamide + (6S)-5,6,7,8-tetrahydrofolate + H(+) [RHEA:15053]

Sub-pathway: N(2)-formyl-N(1)-(5-phospho-D-ribosyl)glycinamide from N(1)-(5-phospho-D-ribosyl)glycinamide (formate route)
Step 1 of 1: phosphoribosylglycinamide formyltransferase 2 (EC 6.3.1.21). Genes: purT (GEOBRER4_n0150, A0A6S6LZK4)
  N(1)-(5-phospho-beta-D-ribosyl)glycinamide + formate + ATP = N(2)-formyl-N(1)-(5-phospho-beta-D-ribosyl)glycinamide + ADP + phosphate + H(+) [RHEA:24829]

Sub-pathway: 5-amino-1-(5-phospho-D-ribosyl)imidazole from N(2)-formyl-N(1)-(5-phospho-D-ribosyl)glycinamide
Step 1 of 2: phosphoribosylformylglycinamidine synthase (EC 6.3.5.3). Genes: purL (GEOBRER4_n2267, A0A6S6M7R5)
  N(2)-formyl-N(1)-(5-phospho-beta-D-ribosyl)glycinamide + L-glutamine + ATP + H2O = 2-formamido-N(1)-(5-O-phospho-beta-D-ribosyl)acetamidine + L-glutamate + ADP + phosphate + H(+) [RHEA:17129]
Step 2 of 2: phosphoribosylformylglycinamidine cyclo-ligase (EC 6.3.3.1). Genes: purM (GEOBRER4_n2334, A0A6S6M1W3)
  2-formamido-N(1)-(5-O-phospho-beta-D-ribosyl)acetamidine + ATP = 5-amino-1-(5-phospho-beta-D-ribosyl)imidazole + ADP + phosphate + H(+) [RHEA:23032]

Sub-pathway: 5-amino-1-(5-phospho-D-ribosyl)imidazole-4-carboxylate from 5-amino-1-(5-phospho-D-ribosyl)imidazole (N5-CAIR route)
Step 2 of 2: 5-(carboxyamino)imidazole ribonucleotide mutase (EC 5.4.99.18). Genes: purE (GEOBRER4_n3534, A0A6S6M5F9)
  5-carboxyamino-1-(5-phospho-D-ribosyl)imidazole + H(+) = 5-amino-1-(5-phospho-D-ribosyl)imidazole-4-carboxylate [RHEA:13193]

Sub-pathway: 5-amino-1-(5-phospho-D-ribosyl)imidazole-4-carboxamide from 5-amino-1-(5-phospho-D-ribosyl)imidazole-4-carboxylate
Step 1 of 2: phosphoribosylaminoimidazolesuccinocarboxamide synthase (EC 6.3.2.6). Genes: purC (GEOBRER4_n1777, A0A6S6M050)
  5-amino-1-(5-phospho-D-ribosyl)imidazole-4-carboxylate + L-aspartate + ATP = (2S)-2-[5-amino-1-(5-phospho-beta-D-ribosyl)imidazole-4-carboxamido]succinate + ADP + phosphate + 2 H(+) [RHEA:22628]
Step 2 of 2: adenylosuccinate lyase (EC 4.3.2.2). Genes: GEOBRER4_n2269 (A0A6S6LZB1)
  N(6)-(1,2-dicarboxyethyl)-AMP = fumarate + AMP [RHEA:16853]
  (2S)-2-[5-amino-1-(5-phospho-beta-D-ribosyl)imidazole-4-carboxamido]succinate = 5-amino-1-(5-phospho-beta-D-ribosyl)imidazole-4-carboxamide + fumarate [RHEA:23920]
